One subsystem of AGORA2 Gracilibacillus massiliensis DSM 29726, a genome-scale metabolic model of Gracilibacillus massiliensis DSM 29726, version 2.01: 119 reactions and 20 genes.
Reactions are grouped by the subsystem they have in other AGORA2 strains.

reaction | equation | compartment | EC | gene rule | PMID
myristoyl-1-acylglycerol-3-phosphate O-acyltransferase | 1-tetradecanoyl-sn-glycerol 3-phosphate + Tetradecanoyl-CoA (n-C14:0CoA) → CoA + 1,2-ditetradecanoyl-sn-glycerol 3-phosphate | cytoplasm | 2.3.1.51 | BN3107_RS17685 | -
CDP-diacylglycerol synthetase (n-C14:0) | CTP + H+ + 1,2-ditetradecanoyl-sn-glycerol 3-phosphate → CDP-1,2-ditetradecanoylglycerol + Diphosphate | cytoplasm | 2.7.7.41 | BN3107_RS11570 or BN3107_RS13085 | -
Phosphatidylglycerol synthase (n-C14:0) | CDP-1,2-ditetradecanoylglycerol + Glycerol 3-phosphate → CMP + H+ + Phosphatidylglycerophosphate (ditetradecanoyl, n-C14:0) | cytoplasm | 2.7.8.5 | BN3107_RS11405 | -
stearoyl-1-acylglycerol-3-phosphate O-acyltransferase | 1-octadecanoyl-sn-glycerol 3-phosphate + Stearoyl-CoA (n-C18:0CoA) → CoA + 1,2-dioctadecanoyl-sn-glycerol 3-phosphate | cytoplasm | 2.3.1.51 | BN3107_RS17685 | -
CDP-diacylglycerol synthetase (n-C18:0) | CTP + H+ + 1,2-dioctadecanoyl-sn-glycerol 3-phosphate → CDP-1,2-dioctadecanoylglycerol + Diphosphate | cytoplasm | 2.7.7.41 | BN3107_RS11570 or BN3107_RS13085 | -
Phosphatidylglycerol synthase (n-C18:0) | CDP-1,2-dioctadecanoylglycerol + Glycerol 3-phosphate → CMP + H+ + Phosphatidylglycerophosphate (dioctadecanoyl, n-C18:0) | cytoplasm | 2.7.8.5 | BN3107_RS11405 | -
phosphatidylglycerol phosphate phosphatase (n-C18:0) | H2O + Phosphatidylglycerophosphate (dioctadecanoyl, n-C18:0) → Phosphatidylglycerol (dioctadecanoyl, n-C18:0) + phosphate | cytoplasm | 3.1.3.27 | - | -
stearoyl-cardiolipin synthase | 2 Phosphatidylglycerol (dioctadecanoyl, n-C18:0) ⇌ cardiolipin (tetraoctadecanoyl, n-C18:0) + Glycerol | cytoplasm | 2.7.8.- | - | -
Glycerol Kinase | ATP + Glycerol → ADP + Glycerol 3-phosphate + H+ | cytoplasm | 2.7.1.30 | BN3107_RS05350 | -
glycerol-3-phosphate acyltransferase (C12:0) | Dodecanoyl-ACP (n-C12:0ACP) + Glycerol 3-phosphate → 1-acyl-sn-glycerol 3-phosphate(2-) + acyl carrier protein | cytoplasm | 2.3.1.15 | BN3107_RS11900 | -
1-tetradecanoyl-sn-glycerol 3-phosphate O-acyltransferase (n-C12:0) | 1-acyl-sn-glycerol 3-phosphate(2-) + Dodecanoyl-ACP (n-C12:0ACP) → acyl carrier protein + 1,2-didodecanoyl-sn-glycerol 3-phosphate | cytoplasm | 2.3.1.51 | BN3107_RS17685 | -
CDP-diacylglycerol synthetase (n-C12:0) | CTP + H+ + 1,2-didodecanoyl-sn-glycerol 3-phosphate → CDP-1,2-didodecanoylglycerol + Diphosphate | cytoplasm | 2.7.7.41 | BN3107_RS11570 or BN3107_RS13085 | -
Phosphatidylglycerol synthase (n-C12:0) | CDP-1,2-didodecanoylglycerol + Glycerol 3-phosphate → CMP + H+ + Phosphatidylglycerophosphate (didodecanoyl, n-C12:0) | cytoplasm | 2.7.8.5 | BN3107_RS11405 | -
Lysophospholipase L1 (2-acylglycerophosphotidate, n-C12:0) | 1-acyl-sn-glycerol 3-phosphate(2-) + H2O → laurate + Glycerol 3-phosphate + H+ | cytoplasm | 3.1.1.5 | BN3107_RS15395 or BN3107_RS05595 or BN3107_RS06360 | -
glycerol-3-phosphate acyltransferase (C14:1) | Glycerol 3-phosphate + cis-tetradec-7-enoyl-[acyl-carrier protein] (n-C14:1) → 1-tetradec-7-enoyl-sn-glycerol 3-phosphate + acyl carrier protein | cytoplasm | 2.3.1.15 | BN3107_RS11900 | -
1-tetradec-7-enoyl-sn-glycerol 3-phosphate O-acyltransferase (n-C14:1) | 1-tetradec-7-enoyl-sn-glycerol 3-phosphate + cis-tetradec-7-enoyl-[acyl-carrier protein] (n-C14:1) → acyl carrier protein + 1,2-ditetradec-7-enoyl-sn-glycerol 3-phosphate | cytoplasm | 2.3.1.51 | BN3107_RS17685 | -
CDP-diacylglycerol synthetase (n-C14:1) | CTP + H+ + 1,2-ditetradec-7-enoyl-sn-glycerol 3-phosphate → CDP-1,2-ditetradec-7-enoylglycerol + Diphosphate | cytoplasm | 2.7.7.41 | BN3107_RS11570 or BN3107_RS13085 | -
Phosphatidylglycerol synthase (n-C14:1) | CDP-1,2-ditetradec-7-enoylglycerol + Glycerol 3-phosphate → CMP + H+ + Phosphatidylglycerophosphate (ditetradec-7-enoyl, n-C14:1) | cytoplasm | 2.7.8.5 | BN3107_RS11405 | -
Lysophospholipase L1 (2-acylglycerophosphotidate, n-C14:1) | 1-tetradec-7-enoyl-sn-glycerol 3-phosphate + H2O → Glycerol 3-phosphate + H+ + tetradecenoate (n-C14:1) | cytoplasm | 3.1.1.5 | BN3107_RS05595 or BN3107_RS06360 or BN3107_RS15395 | -
glycerol-3-phosphate acyltransferase (C16:0) | Glycerol 3-phosphate + Palmitoyl-ACP (n-C16:0ACP) → 1-hexadecanoyl-sn-glycerol 3-phosphate + acyl carrier protein | cytoplasm | 2.3.1.15 | BN3107_RS11900 | -
palmitoyl-1-acylglycerol-3-phosphate O-acyltransferase | 1-hexadecanoyl-sn-glycerol 3-phosphate + Palmitoyl-CoA (n-C16:0CoA) → CoA + 1,2-dihexadecanoyl-sn-glycerol 3-phosphate | cytoplasm | 2.3.1.51 | BN3107_RS17685 | -
CDP-diacylglycerol synthetase (n-C16:0) | CTP + H+ + 1,2-dihexadecanoyl-sn-glycerol 3-phosphate → CDP-1,2-dihexadecanoylglycerol + Diphosphate | cytoplasm | 2.7.7.41 | BN3107_RS11570 or BN3107_RS13085 | -
Phosphatidylglycerol synthase (n-C16:0) | CDP-1,2-dihexadecanoylglycerol + Glycerol 3-phosphate → CMP + H+ + Phosphatidylglycerophosphate (dihexadecanoyl, n-C16:0) | cytoplasm | 2.7.8.5 | BN3107_RS11405 | -
1-hexadecanoyl-sn-glycerol 3-phosphate O-acyltransferase (n-C16:0) | 1-hexadecanoyl-sn-glycerol 3-phosphate + Palmitoyl-ACP (n-C16:0ACP) → acyl carrier protein + 1,2-dihexadecanoyl-sn-glycerol 3-phosphate | cytoplasm | 2.3.1.51 | BN3107_RS17685 | -
Lysophospholipase L1 (2-acylglycerophosphotidate, n-C16:0) | 1-hexadecanoyl-sn-glycerol 3-phosphate + H2O → Glycerol 3-phosphate + H+ + Hexadecanoate (n-C16:0) | cytoplasm | 3.1.1.5 | BN3107_RS15395 or BN3107_RS06360 or BN3107_RS05595 | -
glycerol-3-phosphate cytidylyltransferase | CTP + Glycerol 3-phosphate + H+ → CDPglycerol + Diphosphate | cytoplasm | 2.7.7.39 | - | -
Glycerol-3-Phosphate Dehydrogenase (NAD) | Glycerol 3-phosphate + NAD+ ⇌ Dihydroxyacetone phosphate + H+ + NADH | cytoplasm | 1.1.1.94 | BN3107_RS10475 | -
Alkaline Phosphatase | Dihydroxyacetone phosphate + H2O → glycerone + phosphate | cytoplasm | 3.1.3.1 | BN3107_RS14680 or BN3107_RS14030 | -
glycerol-3-phosphate dehydrogenase (NADP) | Glycerol 3-phosphate + NADP+ → Dihydroxyacetone phosphate + H+ + NADPH | cytoplasm | 1.1.1.94 | BN3107_RS10475 | -
glycerol-3-phosphate dehydrogenase (ubiquinone-8) | Glycerol 3-phosphate + Ubiquinone-8 → Dihydroxyacetone phosphate + Ubiquinol-8 | cytoplasm | 1.1.99.5 | BN3107_RS05355 | -
glycerol-3-phosphate dehydrogenase (menaquinone-8) | Glycerol 3-phosphate + Menaquinone 8 → Dihydroxyacetone phosphate + Menaquinol 8 | cytoplasm | 1.1.99.5 | BN3107_RS05355 | -
glycerol-3-phosphate dehydrogenase (demethylmenaquinone-8) | 2-Demethylmenaquinone 8 + Glycerol 3-phosphate → 2-Demethylmenaquinol 8 + Dihydroxyacetone phosphate | cytoplasm | 1.1.99.5 | BN3107_RS05355 | -
glycerol 3 phosphate dehydrogenase FAD irreversible | FAD + Glycerol 3-phosphate → Dihydroxyacetone phosphate + FADH2 | cytoplasm | - | BN3107_RS05355 | -
Phosphatidylglycerol synthase (n-C16:1) | CDP-1,2-dihexadec-9-enoylglycerol + Glycerol 3-phosphate → CMP + H+ + Phosphatidylglycerophosphate (dihexadec-9-enoyl, n-C16:1) | cytoplasm | 2.7.8.5 | BN3107_RS11405 | -
Phosphatidylglycerol synthase (n-C18:1) | CDP-1,2-dioctadec-11-enoylglycerol + Glycerol 3-phosphate → CMP + H+ + Phosphatidylglycerophosphate (dioctadec-11-enoyl, n-C18:1) | cytoplasm | 2.7.8.5 | BN3107_RS11405 | -
anteisopentadecanoyl-CDPdiacylglycerolsn-glycerol-3-phosphate 3-phosphatidyltransferase | CDP-1,2-dianteisopentadecanoylglycerol (12-methyl-tetradecanoyl, anteiso-C15) + Glycerol 3-phosphate → CMP + H+ + Phosphatidylglycerophosphate (12-methyl-tetradecanoyl, anteiso-C15) | cytoplasm | 2.7.8.5 | BN3107_RS11405 | -
anteisoheptadecanoyl-CDPdiacylglycerolsn-glycerol-3-phosphate 3-phosphatidyltransferase | CDP-1,2-dianteisoheptadecanoylglycerol (14-methyl-hexadecanoyl, anteiso-C17) + Glycerol 3-phosphate → CMP + H+ + Phosphatidylglycerophosphate (14-methyl-hexadecanoyl, anteiso-C17) | cytoplasm | 2.7.8.5 | BN3107_RS11405 | -
isotetradecanoyl-CDPdiacylglycerolsn-glycerol-3-phosphate 3-phosphatidyltransferase | CDP-1,2-diisotetradecanoylglycerol (12-methyl-tridecanoyl, iso-C14) + Glycerol 3-phosphate → CMP + H+ + Phosphatidylglycerophosphate (12-methyltridecanoyl, iso-C14) | cytoplasm | 2.7.8.5 | BN3107_RS11405 | -
isopentadecanoyl-CDPdiacylglycerolsn-glycerol-3-phosphate 3-phosphatidyltransferase | CDP-1,2-diisopentadecanoylglycerol (13-methyl-tetradecanoyl, iso-C15) + Glycerol 3-phosphate → CMP + H+ + Phosphatidylglycerophosphate (13-methyltetradecanoyl, iso-C15) | cytoplasm | 2.7.8.5 | BN3107_RS11405 | -
isohexadecanoyl-CDPdiacylglycerolsn-glycerol-3-phosphate 3-phosphatidyltransferase | CDP-1,2-diisohexadecanoylglycerol (14-methyl-pentadecanoyl, iso-C16) + Glycerol 3-phosphate → CMP + H+ + Phosphatidylglycerophosphate (14-methylpentadecanoyl, iso-C16) | cytoplasm | 2.7.8.5 | BN3107_RS11405 | -
isoheptadecanoyl-CDPdiacylglycerolsn-glycerol-3-phosphate 3-phosphatidyltransferase | CDP-1,2-diisoheptadecanoylglycerol (15-methyl-hexadecanoyl, iso-C17) + Glycerol 3-phosphate → CMP + H+ + Phosphatidylglycerophosphate (15-methyl-hexadecanoyl, iso-C17) | cytoplasm | 2.7.8.5 | BN3107_RS11405 | -
Phosphatidylserine syntase (n-C18:0) | CDP-1,2-dioctadecanoylglycerol + L-serine → CMP + H+ + phosphatidylserine (dioctadecanoyl, n-C18:0) | cytoplasm | 2.7.8.8 | - | -
Phosphatidylserine decarboxylase (n-C18:0) | H+ + phosphatidylserine (dioctadecanoyl, n-C18:0) → CO2 + phosphatidylethanolamine (dioctadecanoyl, n-C18:0) | cytoplasm | 4.1.1.65 | - | -
anteisopentadecanoyl-1-acylglycerol-3-phosphate O-acyltransferase | 1-anteisopentadecanoyl-sn-glycerol 3-phosphate (12-methyl-tetradecanoyl, anteiso-C15) + fa4coa,Anteiso-C15:0 CoA Anteisopentadecanoyl-CoA → CoA + H+ + 1,2-dianteisopentadecanoyl-sn-glycerol 3-phosphate (12-methyl-tetradecanoyl, anteiso-C15) | cytoplasm | 2.3.1.51 | BN3107_RS17685 | -
anteisopentadecanoyl-phosphatidate cytidylyltransferase | CTP + H+ + 1,2-dianteisopentadecanoyl-sn-glycerol 3-phosphate (12-methyl-tetradecanoyl, anteiso-C15) → CDP-1,2-dianteisopentadecanoylglycerol (12-methyl-tetradecanoyl, anteiso-C15) + Diphosphate | cytoplasm | 2.7.7.41 | BN3107_RS13085 or BN3107_RS11570 | -
anteisoheptadecanoyl-1-acylglycerol-3-phosphate O-acyltransferase | 1-anteisoheptadecanoyl-sn-glycerol 3-phosphate (14-methyl-hexadecanoyl, anteiso-C17) + fa12coa,Anteiso-C17:0 CoA Anteisoheptadecanoyl-CoA → CoA + 1,2-dianteisoheptadecanoyl-sn-glycerol 3-phosphate (14-methyl-hexadecanoyl, anteiso-C17) | cytoplasm | 2.3.1.51 | BN3107_RS17685 | -
anteisoheptadecanoyl-phosphatidate cytidylyltransferase | CTP + H+ + 1,2-dianteisoheptadecanoyl-sn-glycerol 3-phosphate (14-methyl-hexadecanoyl, anteiso-C17) → CDP-1,2-dianteisoheptadecanoylglycerol (14-methyl-hexadecanoyl, anteiso-C17) + Diphosphate | cytoplasm | 2.7.7.41 | BN3107_RS13085 or BN3107_RS11570 | -
isotetradecanoyl-1-acylglycerol-3-phosphate O-acyltransferase | 1-isotetradecanoyl-sn-glycerol 3-phosphate (12-methyl-tridecanoyl, iso-C14) + fa1coa,Iso-C14:0 CoA Isotetradecanoyl-CoA → CoA + H+ + 1,2-diisotetradecanoyl-sn-glycerol 3-phosphate (12-methyl-tridecanoyl, iso-C14) | cytoplasm | 2.3.1.51 | BN3107_RS17685 | -
isotetradecanoyl-phosphatidate cytidylyltransferase | CTP + H+ + 1,2-diisotetradecanoyl-sn-glycerol 3-phosphate (12-methyl-tridecanoyl, iso-C14) → CDP-1,2-diisotetradecanoylglycerol (12-methyl-tridecanoyl, iso-C14) + Diphosphate | cytoplasm | 2.7.7.41 | BN3107_RS13085 or BN3107_RS11570 | -
isopentadecanoyl-1-acylglycerol-3-phosphate O-acyltransferase | 1-isopentadecanoyl-sn-glycerol 3-phosphate (13-methyl-tetradecanoyl, iso-C15) + fa3coa,Iso-C15:0 CoA Isopentadecanoyl-CoA → CoA + H+ + 1,2-diisopentadecanoyl-sn-glycerol 3-phosphate (13-methyl-tetradecanoyl, iso-C15) | cytoplasm | 2.3.1.51 | BN3107_RS17685 | -
isopentadecanoyl-phosphatidate cytidylyltransferase | CTP + H+ + 1,2-diisopentadecanoyl-sn-glycerol 3-phosphate (13-methyl-tetradecanoyl, iso-C15) → CDP-1,2-diisopentadecanoylglycerol (13-methyl-tetradecanoyl, iso-C15) + Diphosphate | cytoplasm | 2.7.7.41 | BN3107_RS13085 or BN3107_RS11570 | -
isohexadecanoyl-1-acylglycerol-3-phosphate O-acyltransferase | 1-isohexadecanoyl-sn-glycerol 3-phosphate (14-methyl-pentadecanoyl, iso-C16) + fa6coa,Iso-C16:0 CoA Isohexadecanoyl-CoA → CoA + H+ + 1,2-diisohexadecanoyl-sn-glycerol 3-phosphate (14-methyl-pentadecanoyl, iso-C16) | cytoplasm | 2.3.1.51 | BN3107_RS17685 | -
isohexadecanoyl-phosphatidate cytidylyltransferase | CTP + H+ + 1,2-diisohexadecanoyl-sn-glycerol 3-phosphate (14-methyl-pentadecanoyl, iso-C16) → CDP-1,2-diisohexadecanoylglycerol (14-methyl-pentadecanoyl, iso-C16) + Diphosphate | cytoplasm | 2.7.7.41 | BN3107_RS11570 or BN3107_RS13085 | -
isoheptadecanoyl-1-acylglycerol-3-phosphate O-acyltransferase | 1-isoheptadecanoyl-sn-glycerol 3-phosphate (15-methyl-hexadecanoyl, iso-C17) + fa11coa, Iso-C17:0 CoA Isoheptadecanoyl-CoA → CoA + 1,2-diisoheptadecanoyl-sn-glycerol 3-phosphate (15-methyl-hexadecanoyl, iso-C17) | cytoplasm | 2.3.1.51 | BN3107_RS17685 | -
isoheptadecanoyl-phosphatidate cytidylyltransferase | CTP + H+ + 1,2-diisoheptadecanoyl-sn-glycerol 3-phosphate (15-methyl-hexadecanoyl, iso-C17) → CDP-1,2-diisoheptadecanoylglycerol (15-methyl-hexadecanoyl, iso-C17) + Diphosphate | cytoplasm | 2.7.7.41 | BN3107_RS11570 or BN3107_RS13085 | -
1-tetradecanoyl-sn-glycerol 3-phosphate O-acyltransferase (n-C14:0) | 1-tetradecanoyl-sn-glycerol 3-phosphate + Myristoyl-ACP (n-C14:0ACP) → acyl carrier protein + 1,2-ditetradecanoyl-sn-glycerol 3-phosphate | cytoplasm | 2.3.1.51 | BN3107_RS17685 or BN3107_RS10445 | -
1-hexadec-7-enoyl-sn-glycerol 3-phosphate O-acyltransferase (n-C16:1) | 1-hexadec-9-enoyl-sn-glycerol 3-phosphate + cis-hexadec-9-enoyl-[acyl-carrier protein] (n-C16:1) → acyl carrier protein + 1,2-dihexadec-9-enoyl-sn-glycerol 3-phosphate | cytoplasm | 2.3.1.51 | BN3107_RS17685 | -
CDP-diacylglycerol synthetase (n-C16:1) | CTP + H+ + 1,2-dihexadec-9-enoyl-sn-glycerol 3-phosphate → CDP-1,2-dihexadec-9-enoylglycerol + Diphosphate | cytoplasm | 2.7.7.41 | BN3107_RS13085 or BN3107_RS11570 | -
1-octadecanoyl-sn-glycerol 3-phosphate O-acyltransferase (n-C18:0) | 1-octadecanoyl-sn-glycerol 3-phosphate + Octadecanoyl-ACP (n-C18:0ACP) → acyl carrier protein + 1,2-dioctadecanoyl-sn-glycerol 3-phosphate | cytoplasm | 2.3.1.51 | BN3107_RS17685 | -
1-octadec-7-enoyl-sn-glycerol 3-phosphate O-acyltransferase (n-C18:1) | 1-octadec-11-enoyl-sn-glycerol 3-phosphate + cis-octadec-11-enoyl-[acyl-carrier protein] (n-C18:1) → acyl carrier protein + 1,2-dioctadec-11-enoyl-sn-glycerol 3-phosphate | cytoplasm | 2.3.1.51 | BN3107_RS17685 or BN3107_RS10445 | -
CDP-diacylglycerol synthetase (n-C18:1) | CTP + H+ + 1,2-dioctadec-11-enoyl-sn-glycerol 3-phosphate → CDP-1,2-dioctadec-11-enoylglycerol + Diphosphate | cytoplasm | 2.7.7.41 | BN3107_RS13085 or BN3107_RS11570 | -
diacylglycerol kinase (n-C12:0) | 1,2-Diacyl-sn-glycerol (didodecanoyl, n-C12:0) + ATP → ADP + H+ + 1,2-didodecanoyl-sn-glycerol 3-phosphate | cytoplasm | 2.7.1.107 | BN3107_RS09630 | -
diacylglycerol kinase (n-C14:0) | 1,2-Diacyl-sn-glycerol (ditetradecanoyl, n-C14:0) + ATP → ADP + H+ + 1,2-ditetradecanoyl-sn-glycerol 3-phosphate | cytoplasm | 2.7.1.107 | BN3107_RS09630 | -
diacylglycerol kinase (n-C14:1) | 1,2-Diacyl-sn-glycerol (ditetradec-7-enoyl, n-C14:1) + ATP → ADP + H+ + 1,2-ditetradec-7-enoyl-sn-glycerol 3-phosphate | cytoplasm | 2.7.1.107 | BN3107_RS09630 | -
diacylglycerol kinase (n-C16:0) | 1,2-Diacyl-sn-glycerol (dihexadecanoyl, n-C16:0) + ATP → ADP + H+ + 1,2-dihexadecanoyl-sn-glycerol 3-phosphate | cytoplasm | 2.7.1.107 | BN3107_RS09630 | -
diacylglycerol kinase (n-C16:1) | 1,2-Diacyl-sn-glycerol (dihexadec-9-enoyl, n-C16:1) + ATP → ADP + H+ + 1,2-dihexadec-9-enoyl-sn-glycerol 3-phosphate | cytoplasm | 2.7.1.107 | BN3107_RS09630 | -
diacylglycerol kinase (n-C18:0) | 1,2-Diacyl-sn-glycerol (dioctadecanoyl, n-C18:0) + ATP → ADP + H+ + 1,2-dioctadecanoyl-sn-glycerol 3-phosphate | cytoplasm | 2.7.1.107 | BN3107_RS09630 | -
diacylglycerol kinase (n-C18:1) | 1,2-Diacyl-sn-glycerol (dioctadec-11-enoyl, n-C18:1) + ATP → ADP + H+ + 1,2-dioctadec-11-enoyl-sn-glycerol 3-phosphate | cytoplasm | 2.7.1.107 | BN3107_RS09630 | -
Glycerophosphodiester Phosphodiesterase (Glycerophosphocholine) | sn-Glycero-3-phosphocholine + H2O → Choline + Glycerol 3-phosphate + H+ | cytoplasm | 3.1.4.2, 3.1.4.46 | BN3107_RS14950 or BN3107_RS02000 or BN3107_RS10195 | -
Glycerophosphodiester phosphodiesterase (Glycerophosphoserine) | Glycerophosphoserine + H2O → Glycerol 3-phosphate + H+ + L-serine | cytoplasm | 3.1.4.46 | BN3107_RS14950 or BN3107_RS02000 or BN3107_RS10195 | -
anteisoheptadecanoyl-Diacylglycerol kinase | 1,2-Dianteisoheptadecanoyl-sn-glycerol + ATP → ADP + H+ + 1,2-dianteisoheptadecanoyl-sn-glycerol 3-phosphate (14-methyl-hexadecanoyl, anteiso-C17) | cytoplasm | 2.7.1.107 | BN3107_RS09630 | -
anteisopentadecanoyl-Diacylglycerol kinase | 1,2-Dianteisopentadecanoyl-sn-glycerol + ATP → ADP + H+ + 1,2-dianteisopentadecanoyl-sn-glycerol 3-phosphate (12-methyl-tetradecanoyl, anteiso-C15) | cytoplasm | 2.7.1.107 | BN3107_RS09630 | -
isoheptadecanoyl-Diacylglycerol kinase | 1,2-Diisoheptadecanoyl-sn-glycerol + ATP → ADP + H+ + 1,2-diisoheptadecanoyl-sn-glycerol 3-phosphate (15-methyl-hexadecanoyl, iso-C17) | cytoplasm | 2.7.1.107 | BN3107_RS09630 | -
isohexadecanoyl-Diacylglycerol kinase | 1,2-Diisohexadecanoyl-sn-glycerol + ATP → ADP + H+ + 1,2-diisohexadecanoyl-sn-glycerol 3-phosphate (14-methyl-pentadecanoyl, iso-C16) | cytoplasm | 2.7.1.107 | BN3107_RS09630 | -
isopentadecanoyl-Diacylglycerol kinase | 1,2-Diisopentadecanoyl-sn-glycerol + ATP → ADP + H+ + 1,2-diisopentadecanoyl-sn-glycerol 3-phosphate (13-methyl-tetradecanoyl, iso-C15) | cytoplasm | 2.7.1.107 | BN3107_RS09630 | -
isotetradecanoyl-Diacylglycerol kinase | 1,2-Diisotetradecanoyl-sn-glycerol + ATP → ADP + H+ + 1,2-diisotetradecanoyl-sn-glycerol 3-phosphate (12-methyl-tridecanoyl, iso-C14) | cytoplasm | 2.7.1.107 | BN3107_RS09630 | -
Lysophospholipase L1 (2-acylglycerophosphotidate, n-C14:0) | 1-tetradecanoyl-sn-glycerol 3-phosphate + H2O → Glycerol 3-phosphate + H+ + tetradecanoate (n-C14:0) | cytoplasm | 3.1.1.5 | BN3107_RS15395 or BN3107_RS06360 or BN3107_RS05595 | -
Lysophospholipase L1 (2-acylglycerophosphotidate, n-C16:1) | 1-hexadec-9-enoyl-sn-glycerol 3-phosphate + H2O → Glycerol 3-phosphate + H+ + Hexadecenoate (n-C16:1) | cytoplasm | 3.1.1.5 | BN3107_RS15395 or BN3107_RS05595 or BN3107_RS06360 | -
Lysophospholipase L1 (2-acylglycerophosphotidate, n-C18:0) | 1-octadecanoyl-sn-glycerol 3-phosphate + H2O → Glycerol 3-phosphate + H+ + octadecanoate (n-C18:0) | cytoplasm | 3.1.1.5 | BN3107_RS06360 or BN3107_RS05595 or BN3107_RS15395 | -
Lysophospholipase L1 (2-acylglycerophosphotidate, n-C18:1) | 1-octadec-11-enoyl-sn-glycerol 3-phosphate + H2O → Glycerol 3-phosphate + H+ + octadecenoate (n-C18:1) | cytoplasm | 3.1.1.5 | BN3107_RS15395 or BN3107_RS05595 or BN3107_RS06360 | -
Lysophospholipase L1 (2-acylglycerophosphoethanolamine, n-C12:0) | 1-Acyl-sn-glycero-3-phosphoethanolamine (n-C12:0) + H2O → laurate + sn-Glycero-3-phosphoethanolamine + H+ | cytoplasm | 3.1.1.5 | BN3107_RS06360 or BN3107_RS05595 or BN3107_RS15395 | -
Glycerophosphodiester phosphodiesterase (Glycerophosphoethanolamine) | sn-Glycero-3-phosphoethanolamine + H2O → Ethanolamine + Glycerol 3-phosphate + H+ | cytoplasm | 3.1.4.46 | BN3107_RS14950 or BN3107_RS02000 or BN3107_RS10195 | -
Lysophospholipase L1 (2-acylglycerophosphoethanolamine, n-C14:0) | 1-Acyl-sn-glycero-3-phosphoethanolamine (n-C14:0) + H2O → sn-Glycero-3-phosphoethanolamine + H+ + tetradecanoate (n-C14:0) | cytoplasm | 3.1.1.5 | BN3107_RS15395 or BN3107_RS05595 or BN3107_RS06360 | -
Lysophospholipase L1 (2-acylglycerophosphoethanolamine, n-C14:1) | 1-Acyl-sn-glycero-3-phosphoethanolamine (n-C14:1) + H2O → sn-Glycero-3-phosphoethanolamine + H+ + tetradecenoate (n-C14:1) | cytoplasm | 3.1.1.5 | BN3107_RS06360 or BN3107_RS05595 or BN3107_RS15395 | -
Lysophospholipase L1 (2-acylglycerophosphoethanolamine, n-C16:0) | 1-Acyl-sn-glycero-3-phosphoethanolamine (n-C16:0) + H2O → sn-Glycero-3-phosphoethanolamine + H+ + Hexadecanoate (n-C16:0) | cytoplasm | 3.1.1.5 | BN3107_RS15395 or BN3107_RS05595 or BN3107_RS06360 | -
Lysophospholipase L1 (2-acylglycerophosphoethanolamine, n-C16:1) | 1-Acyl-sn-glycero-3-phosphoethanolamine (n-C16:1) + H2O → sn-Glycero-3-phosphoethanolamine + H+ + Hexadecenoate (n-C16:1) | cytoplasm | 3.1.1.5 | BN3107_RS15395 or BN3107_RS05595 or BN3107_RS06360 | -
Lysophospholipase L1 (2-acylglycerophosphoethanolamine, n-C18:0) | 1-Acyl-sn-glycero-3-phosphoethanolamine (n-C18:0) + H2O → sn-Glycero-3-phosphoethanolamine + H+ + octadecanoate (n-C18:0) | cytoplasm | 3.1.1.5 | BN3107_RS15395 or BN3107_RS06360 or BN3107_RS05595 | -
Lysophospholipase L1 (2-acylglycerophosphoethanolamine, n-C18:1) | 1-Acyl-sn-glycero-3-phosphoethanolamine (n-C18:1) + H2O → sn-Glycero-3-phosphoethanolamine + H+ + octadecenoate (n-C18:1) | cytoplasm | 3.1.1.5 | BN3107_RS06360 or BN3107_RS05595 or BN3107_RS15395 | -
Lysophospholipase L1 (2-acylglycerophosphoglycerol, n-C12:0) | 1-Acyl-sn-glycero-3-phosphoglycerol (n-C12:0) + H2O → laurate + Glycerophosphoglycerol + H+ | cytoplasm | 3.1.1.5 | BN3107_RS15395 or BN3107_RS06360 or BN3107_RS05595 | -
Glycerophosphodiester phosphodiesterase (Glycerophosphoglycerol) | Glycerophosphoglycerol + H2O → Glycerol 3-phosphate + Glycerol + H+ | cytoplasm | 3.1.4.46 | BN3107_RS10195 or BN3107_RS02000 or BN3107_RS14950 | -
Lysophospholipase L1 (2-acylglycerophosphoglycerol, n-C14:0) | 1-Acyl-sn-glycero-3-phosphoglycerol (n-C14:0) + H2O → Glycerophosphoglycerol + H+ + tetradecanoate (n-C14:0) | cytoplasm | 3.1.1.5 | BN3107_RS06360 or BN3107_RS05595 or BN3107_RS15395 | -
Lysophospholipase L1 (2-acylglycerophosphoglycerol, n-C14:1) | 1-Acyl-sn-glycero-3-phosphoglycerol (n-C14:1) + H2O → Glycerophosphoglycerol + H+ + tetradecenoate (n-C14:1) | cytoplasm | 3.1.1.5 | BN3107_RS05595 or BN3107_RS06360 or BN3107_RS15395 | -
Lysophospholipase L1 (2-acylglycerophosphoglycerol, n-C16:0) | 1-Acyl-sn-glycero-3-phosphoglycerol (n-C16:0) + H2O → Glycerophosphoglycerol + H+ + Hexadecanoate (n-C16:0) | cytoplasm | 3.1.1.5 | BN3107_RS05595 or BN3107_RS06360 or BN3107_RS15395 | -
Lysophospholipase L1 (2-acylglycerophosphoglycerol, n-C16:1) | 1-Acyl-sn-glycero-3-phosphoglycerol (n-C16:1) + H2O → Glycerophosphoglycerol + H+ + Hexadecenoate (n-C16:1) | cytoplasm | 3.1.1.5 | BN3107_RS15395 or BN3107_RS05595 or BN3107_RS06360 | -
Lysophospholipase L1 (2-acylglycerophosphoglycerol, n-C18:0) | 1-Acyl-sn-glycero-3-phosphoglycerol (n-C18:0) + H2O → Glycerophosphoglycerol + H+ + octadecanoate (n-C18:0) | cytoplasm | 3.1.1.5 | BN3107_RS15395 or BN3107_RS06360 or BN3107_RS05595 | -
Lysophospholipase L1 (2-acylglycerophosphoglycerol, n-C18:1) | 1-Acyl-sn-glycero-3-phosphoglycerol (n-C18:1) + H2O → Glycerophosphoglycerol + H+ + octadecenoate (n-C18:1) | cytoplasm | 3.1.1.5 | BN3107_RS05595 or BN3107_RS06360 or BN3107_RS15395 | -
Lysophospholipase L2 (2-acylglycerophosphotidate, n-C12:0) | 2-dodecanoyl-sn-glycerol 3-phosphate + H2O → laurate + Glycerol 3-phosphate + 2 H+ | cytoplasm | 3.1.1.5 | BN3107_RS15395 or BN3107_RS05595 or BN3107_RS06360 | -
Lysophospholipase L2 (2-acylglycerophosphotidate, n-C14:0) | 2-tetradecanoyl-sn-glycerol 3-phosphate + H2O → Glycerol 3-phosphate + 2 H+ + tetradecanoate (n-C14:0) | cytoplasm | 3.1.1.5 | BN3107_RS05595 or BN3107_RS06360 or BN3107_RS15395 | -
Lysophospholipase L2 (2-acylglycerophosphotidate, n-C14:1) | 2-tetradec-7-enoyl-sn-glycerol 3-phosphate + H2O → Glycerol 3-phosphate + 2 H+ + tetradecenoate (n-C14:1) | cytoplasm | 3.1.1.5 | BN3107_RS15395 or BN3107_RS05595 or BN3107_RS06360 | -
Lysophospholipase L2 (2-acylglycerophosphotidate, n-C16:0) | 2-hexadecanoyl-sn-glycerol 3-phosphate + H2O → Glycerol 3-phosphate + 2 H+ + Hexadecanoate (n-C16:0) | cytoplasm | 3.1.1.5 | BN3107_RS15395 or BN3107_RS06360 or BN3107_RS05595 | -
Lysophospholipase L2 (2-acylglycerophosphotidate, n-C16:1) | 2-hexadec-9-enoyl-sn-glycerol 3-phosphate + H2O → Glycerol 3-phosphate + 2 H+ + Hexadecenoate (n-C16:1) | cytoplasm | 3.1.1.5 | BN3107_RS15395 or BN3107_RS05595 or BN3107_RS06360 | -
Lysophospholipase L2 (2-acylglycerophosphotidate, n-C18:0) | 2-octadecanoyl-sn-glycerol 3-phosphate + H2O → Glycerol 3-phosphate + 2 H+ + octadecanoate (n-C18:0) | cytoplasm | 3.1.1.5 | BN3107_RS05595 or BN3107_RS06360 or BN3107_RS15395 | -
Lysophospholipase L2 (2-acylglycerophosphotidate, n-C18:1) | 2-octadec-11-enoyl-sn-glycerol 3-phosphate + H2O → Glycerol 3-phosphate + 2 H+ + octadecenoate (n-C18:1) | cytoplasm | 3.1.1.5 | BN3107_RS15395 or BN3107_RS05595 or BN3107_RS06360 | -
Lysophospholipase L2 (2-acylglycerophosphoethanolamine, n-C12:0) | 2-Acyl-sn-glycero-3-phosphoethanolamine (n-C12:0) + H2O → laurate + sn-Glycero-3-phosphoethanolamine + H+ | cytoplasm | 3.1.1.5 | BN3107_RS06360 or BN3107_RS05595 or BN3107_RS15395 | -
Lysophospholipase L2 (2-acylglycerophosphoethanolamine, n-C14:0) | 2-Acyl-sn-glycero-3-phosphoethanolamine (n-C14:0) + H2O → sn-Glycero-3-phosphoethanolamine + H+ + tetradecanoate (n-C14:0) | cytoplasm | 3.1.1.5 | BN3107_RS15395 or BN3107_RS06360 or BN3107_RS05595 | -
Lysophospholipase L2 (2-acylglycerophosphoethanolamine, n-C14:1) | 2-Acyl-sn-glycero-3-phosphoethanolamine (n-C14:1) + H2O → sn-Glycero-3-phosphoethanolamine + H+ + tetradecenoate (n-C14:1) | cytoplasm | 3.1.1.5 | BN3107_RS05595 or BN3107_RS06360 or BN3107_RS15395 | -
Lysophospholipase L2 (2-acylglycerophosphoethanolamine, n-C16:0) | 2-Acyl-sn-glycero-3-phosphoethanolamine (n-C16:0) + H2O → sn-Glycero-3-phosphoethanolamine + H+ + Hexadecanoate (n-C16:0) | cytoplasm | 3.1.1.5 | BN3107_RS15395 or BN3107_RS06360 or BN3107_RS05595 | -
Lysophospholipase L2 (2-acylglycerophosphoethanolamine, n-C16:1) | 2-Acyl-sn-glycero-3-phosphoethanolamine (n-C16:1) + H2O → sn-Glycero-3-phosphoethanolamine + H+ + Hexadecenoate (n-C16:1) | cytoplasm | 3.1.1.5 | BN3107_RS06360 or BN3107_RS05595 or BN3107_RS15395 | -
Lysophospholipase L2 (2-acylglycerophosphoethanolamine, n-C18:0) | 2-Acyl-sn-glycero-3-phosphoethanolamine (n-C18:0) + H2O → sn-Glycero-3-phosphoethanolamine + H+ + octadecanoate (n-C18:0) | cytoplasm | 3.1.1.5 | BN3107_RS15395 or BN3107_RS05595 or BN3107_RS06360 | -
Lysophospholipase L2 (2-acylglycerophosphoethanolamine, n-C18:1) | 2-Acyl-sn-glycero-3-phosphoethanolamine (n-C18:1) + H2O → sn-Glycero-3-phosphoethanolamine + H+ + octadecenoate (n-C18:1) | cytoplasm | 3.1.1.5 | BN3107_RS05595 or BN3107_RS06360 or BN3107_RS15395 | -
Lysophospholipase L2 (2-acylglycerophosphoglycerol, n-C12:0) | 2-Acyl-sn-glycero-3-phosphoglycerol (n-C12:0) + H2O → laurate + Glycerophosphoglycerol + H+ | cytoplasm | 3.1.1.5 | BN3107_RS15395 or BN3107_RS05595 or BN3107_RS06360 | -
Lysophospholipase L2 (2-acylglycerophosphoglycerol, n-C14:0) | 2-Acyl-sn-glycero-3-phosphoglycerol (n-C14:0) + H2O → Glycerophosphoglycerol + H+ + tetradecanoate (n-C14:0) | cytoplasm | 3.1.1.5 | BN3107_RS15395 or BN3107_RS06360 or BN3107_RS05595 | -
Lysophospholipase L2 (2-acylglycerophosphoglycerol, n-C14:1) | 2-Acyl-sn-glycero-3-phosphoglycerol (n-C14:1) + H2O → Glycerophosphoglycerol + H+ + tetradecenoate (n-C14:1) | cytoplasm | 3.1.1.5 | BN3107_RS06360 or BN3107_RS05595 or BN3107_RS15395 | -
Lysophospholipase L2 (2-acylglycerophosphoglycerol, n-C16:0) | 2-Acyl-sn-glycero-3-phosphoglycerol (n-C16:0) + H2O → Glycerophosphoglycerol + H+ + Hexadecanoate (n-C16:0) | cytoplasm | 3.1.1.5 | BN3107_RS15395 or BN3107_RS05595 or BN3107_RS06360 | -
Lysophospholipase L2 (2-acylglycerophosphoglycerol, n-C16:1) | 2-Acyl-sn-glycero-3-phosphoglycerol (n-C16:1) + H2O → Glycerophosphoglycerol + H+ + Hexadecenoate (n-C16:1) | cytoplasm | 3.1.1.5 | BN3107_RS05595 or BN3107_RS06360 or BN3107_RS15395 | -
Lysophospholipase L2 (2-acylglycerophosphoglycerol, n-C18:0) | 2-Acyl-sn-glycero-3-phosphoglycerol (n-C18:0) + H2O → Glycerophosphoglycerol + H+ + octadecanoate (n-C18:0) | cytoplasm | 3.1.1.5 | BN3107_RS05595 or BN3107_RS06360 or BN3107_RS15395 | -
Lysophospholipase L2 (2-acylglycerophosphoglycerol, n-C18:1) | 2-Acyl-sn-glycero-3-phosphoglycerol (n-C18:1) + H2O → Glycerophosphoglycerol + H+ + octadecenoate (n-C18:1) | cytoplasm | 3.1.1.5 | BN3107_RS06360 or BN3107_RS05595 or BN3107_RS15395 | -
Malonyl-ACP synthase | Acetoacetyl-ACP + CO2 + CoA → Acetyl-CoA + H+ + Malonyl-[acyl-carrier protein] | cytoplasm | - | BN3107_RS13365 | -
apolipoprotein N acyl transferase | Acetyl-CoA + H2O + 2,3,4,5-Tetrahydrodipicolinate ⇌ N Acetyl L 2 amino 6 oxopimelate + CoA | cytoplasm | 2.3.1.- | BN3107_RS07365 | -

Genes: BN3107_RS17685, BN3107_RS10445, BN3107_RS14680, BN3107_RS14030, BN3107_RS07365, BN3107_RS09630, BN3107_RS11570, BN3107_RS13085, BN3107_RS11900, BN3107_RS10475, BN3107_RS05355, BN3107_RS05350, BN3107_RS14950, BN3107_RS02000, BN3107_RS10195, BN3107_RS15395, BN3107_RS05595, BN3107_RS06360, BN3107_RS13365, BN3107_RS11405

Subsystem: Glycerophospholipid metabolism